Target: Prune1
Organism: Rattus norvegicus (translated from human by orthology)
Identifier: Q6AYG3
Protein name: Exopolyphosphatase PRUNE1

Regulation collected from pathway and interaction resources:
1. Atr acts on Prune1 [SPIKE; PMID 18077418]
2. A0A0G2JSI8 regulates transcription of Prune1 [HTRIdb; PMID 20610535]
3. Esr1 induces transcription of Prune1 [HTRI, HTRIdb, DoRothEA confidence D; PMID 19376833]
4. Esr2 induces transcription of Prune1 [HTRI, HTRIdb, DoRothEA confidence D; PMID 19376833]
5. Foxp3 regulates transcription of Prune1 [HTRIdb; PMID 20554955]
6. Binding partners, no direction known: Nme1 [HPRD, Lit-BM-17; PMID 10602478, 11687967]